L-isoleucine biosynthesis in Leptospira fletcheri

Class: Amino-acid biosynthesis. Proteins placed by automatic annotation (unreviewed entries).

Sub-pathway: L-isoleucine from 2-oxobutanoate
Step 1 of 4: acetolactate synthase (EC 2.2.1.6). Genes: ilvB (EHO60_16970, A0A4R9G439), ilvN (EHO60_16965, A0A4R9G4K6), ilvB (EHO60_15670, A0A4R9G529)
  2 pyruvate + H(+) = (2S)-2-acetolactate + CO2 [RHEA:25249]
Step 2 of 4: ketol-acid reductoisomerase (NADP(+)) (EC 1.1.1.86); ketol-acid reductoisomerase [NAD(P)(+)] (EC 1.1.1.383). Genes: ilvC (EHO60_05835, A0A4R9GHH9)
  (2R)-2,3-dihydroxy-3-methylbutanoate + NADP(+) = (2S)-2-acetolactate + NADPH + H(+) [RHEA:22068]
  (2R,3R)-2,3-dihydroxy-3-methylpentanoate + NADP(+) = (S)-2-ethyl-2-hydroxy-3-oxobutanoate + NADPH + H(+) [RHEA:13493]
Step 3 of 4: dihydroxy-acid dehydratase (EC 4.2.1.9). Genes: ilvD (EHO60_07230, A0A4R9GIT3)
  (2R)-2,3-dihydroxy-3-methylbutanoate = 3-methyl-2-oxobutanoate + H2O [RHEA:24809]
  (2R,3R)-2,3-dihydroxy-3-methylpentanoate = (S)-3-methyl-2-oxopentanoate + H2O [RHEA:27694]
Step 4 of 4: branched-chain-amino-acid transaminase (EC 2.6.1.42). Genes: ilvE (EHO60_05495, A0A4R9GGG1)
  L-valine + 2-oxoglutarate = 3-methyl-2-oxobutanoate + L-glutamate [RHEA:24813]
  L-isoleucine + 2-oxoglutarate = (S)-3-methyl-2-oxopentanoate + L-glutamate [RHEA:24801]
  L-leucine + 2-oxoglutarate = 4-methyl-2-oxopentanoate + L-glutamate [RHEA:18321]
